Organism: Trifolium pratense
Source: MapMan bin assignment (PLAZA 5.0)

Genes assigned to this bin (2):
- TPR.G21086
- TPR.G40832

MapMan bin: Multi-process regulation > phosphatidylinositol and inositol phosphate system > biosynthesis > phosphatidylinositol kinase activities > phosphatidylinositol 3-kinase (VPS34)
Identifier: 27.5.1.4.1
Parent bin: Multi-process regulation > phosphatidylinositol and inositol phosphate system > biosynthesis > phosphatidylinositol kinase activities
